One subsystem of EMBL GEMs Methylobacter marinus A45, a genome-scale metabolic model of Methylobacter marinus A45: 3 reactions and 4 genes.
The model file names no subsystems; reactions are grouped by the subsystem or pathway that their identifiers have in BiGG, VMH, KEGG or MetaCyc, so a group may be only a fragment of its pathway.

1. L-alanine dehydrogenase, EC 1.4.1.1
   L-Alanine + H2O + Nicotinamide adenine dinucleotide -> H+ + Nicotinamide adenine dinucleotide - reduced + Ammonium + Pyruvate  (cytosol)
   Genes: WP_020158148.1

2. Ornithine transacetylase, EC 2.3.1.35
   N2-Acetyl-L-ornithine + L-Glutamate <-> N-Acetyl-L-glutamate + Ornithine  (cytosol)
   Genes: WP_027147069.1 or WP_027147105.1

3. Phosphoserine:homoserine phosphotransferase
   L-Homoserine + O-Phospho-L-serine -> O-Phospho-L-homoserine + L-Serine  (cytosol)
   Genes: WP_020158794.1

Genes: WP_020158148.1, WP_027147069.1, WP_027147105.1, WP_020158794.1

Subsystem: Amino Acid Metabolism